A KEGG organism pathway
Organism: Kosakonia radicincitans (Prokaryotes > Bacteria > Enterobacteria > Kosakonia)
Genes are placed on KEGG's reference pathway by orthology. The organism may not use every step.

Interactions and regulation (reference wiring, genes placed by orthology):
A3780_07885 [ompF] activates beta-Lactam antibiotics.
beta-Lactam antibiotics inhibits mrcA, A3780_06365 [mrdA], A3780_00315 [ftsI]/A3780_02685 [ftsI] and the complex of A3780_04835 [acrB] group (A3780_04835 [acrB], A3780_10100 [acrB], A3780_14430 [acrB], A3780_18870 [acrB], A3780_19125 [adeB]) + A3780_04840 [acrA]/A3780_14435 [acrA]/A3780_18865 [acrA] + A3780_21275 [tolC] group (A3780_21275 [tolC], A3780_11925 [oprM], A3780_14415 [oprM], A3780_14690 [oprM], A3780_17875 [oprM], A3780_18875 [oprM]).
beta-Lactam antibiotics indirectly activates ampG and oppB group (oppB, oppD, A3780_08050 [oppA], A3780_12050 [oppA], A3780_12365 [oppA], A3780_12355 [oppC], A3780_12345 [oppF]).
oppB group indirectly activates A3780_08865 [nagZ].
ampG indirectly activates A3780_08865 [nagZ].
A3780_05760 [ompC]/A3780_15715 [ompC] activates beta-Lactam antibiotics.
A3780_19100 [adeS] indirectly activates A3780_19125 [adeB].
A3780_00270 [oxa] inhibits beta-Lactam antibiotics.
A3780_10805 [penP] inhibits beta-Lactam antibiotics.
A3780_19105 [adeR] indirectly activates A3780_19125 [adeB].

Genes:
A3780_07885: porin [K09476]
A3780_05760: hypothetical protein [K09475]
A3780_15715: hypothetical protein [K09475]
ampG (A3780_04555): muropeptide transporter AmpG [K08218]
A3780_08865: beta-N-acetylhexosaminidase [K01207; EC 3.2.1.52]
A3780_08050: oligopeptide ABC transporter substrate-binding protein OppA [K15580]
A3780_12050: oligopeptide ABC transporter substrate-binding protein OppA [K15580]
A3780_12365: oligopeptide ABC transporter substrate-binding protein OppA [K15580]
oppB (A3780_12360): oligopeptide transporter permease [K15581]
A3780_12355: peptide ABC transporter permease [K15582]
oppD (A3780_12350): oligopeptide transporter ATP-binding component [K15583]
A3780_12345: oligopeptide ABC transporter ATP-binding protein OppF [K10823]
A3780_10805: class A beta-lactamase [K17836; EC 3.5.2.6]
A3780_04840: efflux transporter periplasmic adaptor subunit [K03585]
A3780_14435: efflux transporter periplasmic adaptor subunit [K03585]
A3780_18865: efflux transporter periplasmic adaptor subunit [K03585]
A3780_04835: aminoglycoside/multidrug transporter subunit AcrD [K18138]
A3780_10100: transporter [K18138]
A3780_14430: aminoglycoside/multidrug transporter subunit AcrD [K18138]
A3780_18870: aminoglycoside/multidrug transporter subunit AcrD [K18138]
A3780_11925: transporter [K18139]
A3780_14415: RND transporter [K18139]
A3780_14690: multidrug RND transporter [K18139]
A3780_17875: RND transporter [K18139]
A3780_18875: transporter [K18139]
A3780_19100: histidine kinase [K18143; EC 2.7.13.3]
A3780_19105: DNA-binding response regulator [K18144]
A3780_19125: multidrug efflux RND transporter permease subunit [K18146]
A3780_21275: outer membrane channel protein TolC [K12340]
mrcA (A3780_22960): carboxypeptidase/penicillin-binding protein 1A [K05366; EC 2.4.99.28, 3.4.16.4]
A3780_06365: penicillin-binding protein 2 [K05515; EC 3.4.16.4]
A3780_00315: peptidoglycan synthase [K03587; EC 3.4.16.4]
A3780_02685: cell division protein FtsI [K03587; EC 3.4.16.4]
A3780_00270: class D beta-lactamase [K17838; EC 3.5.2.6]

The pathway described above: beta-Lactam resistance - Kosakonia radicincitans
KEGG pathway krd01501
Class: Human Diseases > Drug resistance: antimicrobial
